# Ascorbate and aldarate metabolism - Phlebotomus papatasi
KEGG pathway ppap00053
Organism: Phlebotomus papatasi (Eukaryotes > Animals > Insects > Diptera)
Projected from a reference pathway through KEGG orthologs, so not all of it need apply to this organism.
Only part of this genome's gene assignments is listed here.
Class: Metabolism > Carbohydrate metabolism

[Reactions]
UDP-glucose => UDP-glucuronate. UDP-glucose + H2O + 2 NAD+ <=> UDP-glucuronate + 2 NADH + 2 H+ (R00286, EC 1.1.1.22). Catalysed by UDPglucose 6-dehydrogenase: sgl (129801696).
UDP-glucuronate <=> beta-D-Glucuronoside. UDP-glucuronate + ROH <=> UDP + beta-D-Glucuronoside (R01383, EC 2.4.1.17). Catalysed by glucuronosyltransferase: 129799934, 129801502, 129801507, 129805342, 129807555.
D-Glucuronate <=> L-Gulonate. L-Gulonate + NADP+ <=> D-Glucuronate + NADPH + H+ (R01481, EC 1.1.1.2). Catalysed by alcohol dehydrogenase (NADP+): 129809940.
myo-Inositol => D-Glucuronate. myo-Inositol + Oxygen <=> D-Glucuronate + H2O (R01184, EC 1.13.99.1). Catalysed by inositol oxygenase: 129810151.
UDP-glucuronate => D-Glucuronate. UDP-glucuronate + H2O <=> UDP + D-Glucuronate (R08615, EC 2.4.1.17). Catalysed by glucuronosyltransferase: 129799934, 129801502, 129801507, 129805342, 129807555.
D-Glucuronolactone <=> D-Glucarate. D-Glucuronolactone + NAD+ + 2 H2O <=> D-Glucarate + NADH + H+ (R02957, EC 1.2.1.3). Catalysed by aldehyde dehydrogenase family 7 member A1: Aldh7A1 (129805765).
